Glycerolipid metabolism in unclassified Clostridiales 6 (metagenomic species pangenome msp_1399)
Subsystem of Gut microbiome atlas model msp_1399, a genome-scale metabolic model of unclassified Clostridiales 6 (metagenomic species pangenome msp_1399). It holds 9 reactions.
The model file names no subsystems; reactions are grouped by the subsystem or pathway that their identifiers have in BiGG, VMH, KEGG or MetaCyc, so a group may be only a fragment of its pathway.

1. Glycerol:NAD+ oxidoreductase, EC 1.1.1.1, 1.1.1.2, 1.1.1.21, 1.1.1.72
   NADH + H+ + D-Glyceraldehyde → NAD + Glycerol  (cytosol)

2. ATP:glycerol 3-phosphotransferase, EC 2.7.1.30
   ATP + Glycerol → ADP + Glycerol-3-phosphate  (cytosol)

3. acyl-CoA:sn-glycerol-3-phosphate 1-O-acyltransferase, EC 2.3.1.15
   Glycerol-3-phosphate + Acyl-CoA → CoA + 1-Acyl-sn-glycerol 3-phosphate  (cytosol)

4. 1-acylglycerol-3-phosphate O-acyltransferase, EC 2.3.1.51
   1-Acyl-sn-glycerol 3-phosphate + Acyl-CoA → CoA + 1,2-diacyl-sn-glycerol 3-phosphate  (cytosol)

5. Glycerol:NADP+ oxidoreductase, EC 1.1.1.1, 1.1.1.2, 1.1.1.21, 1.1.1.72
   NADPH + H+ + D-Glyceraldehyde → NADP + Glycerol  (cytosol)

6. D-Glyceraldehyde:NAD+ oxidoreductase, EC 1.2.1.3
   H2O + NAD + D-Glyceraldehyde → NADH + 2 H+ + Glycerate  (cytosol)

7. Phosphatidylglycerol:membrane-derived-oligosaccharide-D-glucose, EC 2.7.8.20
   Phosphatidylglycerol + Diglucosyl-diacylglycerol ⇌ 1,2-Diacyl-sn-glycerol + Glycerophosphoglycoglycerolipid  (cytosol)

8. ATP:1,2-diacylglycerol 3-phosphotransferase, EC 2.7.1.107
   ATP + 1,2-Diacyl-sn-glycerol → ADP + 1,2-diacyl-sn-glycerol 3-phosphate  (cytosol)

9. UDPglucose:1,2-diacylglycerol 3-D-glucosyltransferase, EC 2.4.1.157
   UDP-glucose + 1,2-Diacyl-sn-glycerol ⇌ UDP + Glcbeta1->3acyl2Gro  (cytosol)